A pathway in Mus musculus.

Interactions:
- Aspartate + DEE82 <=> Oxaloacetate + Glutamate + 2-oxoglutarate (catalysed by Got2; Rhea 21827)
- Oxaloacetate leads to [TCA cycle]
- [TCA cycle] leads to [Oxidative phosphorylation]
- Glutamate + H⁺ + DEE3 is converted to Glutamate + H⁺ (catalysed by Slc25a22; Rhea 70958)
- Glutamate + Aspartate leads to Glutamate + Aspartate (promoted by Slc25a12, Slc25a13, CTLN2; NICCD, DEE39; Rhea 70786)
- Glutamate is converted to 2-oxoglutarate (catalysed by Glud1; Rhea 11613; Maybe also reversed reaction possible through GLUD1, GLUD1 can use both NAD(H) and NADP(H) which are different RHEA entries)
- 2-oxoglutarate leads to [TCA cycle]

Genes and proteins (5): Got2, Slc25a22, Slc25a12, Slc25a13, Glud1

Metabolites: H⁺ (CHEBI:24636), Glutamate (PubChem-compound 33032), Aspartate (CHEBI:29995), Oxaloacetate (HMDB0000223), 2-oxoglutarate (HMDB0000208)

Pathway name: Mitochondrial carrier deficiency associated with shuttle disturbances
Mus musculus pathway, WikiPathways WP5507
This pathway was inferred from Homo sapiens pathway WP5507.gpml (WP5507_r140670) with a 100.0% conversion rate.
Classified as: disease pathway; glycine metabolic pathway; glutamine metabolic pathway; breast cancer; cancer pathway; triple-receptor negative breast cancer; amino acid metabolic disorder; serine metabolic pathway; amino acid metabolic pathway

Amino acid metabolism in triple-negative breast cancer cells. The glutamine, serine and glycine metabolic pathways are significantly upregulated. The upregulated expression of key genes within the glutamine, serine and glycine metabolic pathways have also been observed in triple-negative breast cancer cells. Associated to the main shuttles described in figure 43.2 in the second edition of "Physician’s Guide to the Diagnosis, Treatment, and Follow-Up of Inherited Metabolic Diseases" by Blau et al.

Linked pathways: TCA cycle; Oxidative phosphorylation
Diagram labels: Mitochondrion; Cytoplasm
Notes on components:
- Slc25a22: Mitochondrial membrane transporter
- Slc25a12: Mitochondrial membrane transporter
- Slc25a13: Mitochondrial membrane transporter
References:
- Bhutia YD et al. (2015) Amino Acid transporters in cancer and their relevance to "glutamine addiction": novel targets for the design of a new class of anticancer drugs. Cancer Res. PMID 25855379
- Christiaan F. Labuschagne et al. (2014) Serine, but Not Glycine, Supports One-Carbon Metabolism and Proliferation of Cancer Cells https://doi.org/10.1016/j.celrep.2014.04.045. DOI 10.1016/j.celrep.2014.04.045
- Kung HN et al. (2011) Glutamine synthetase is a genetic determinant of cell type-specific glutamine independence in breast epithelia. PLoS Genet. PMID 21852960
- Kim SK et al. (2014) Differential expression of enzymes associated with serine/glycine metabolism in different breast cancer subtypes. PLoS One. PMID 24979213
- Wang Z et al. (2020) Metabolic reprogramming in triple-negative breast cancer. Cancer Biol Med. PMID 32296576